Organism: Kitasatospora cineracea. Proteins placed by automatic annotation (unreviewed entries).

Sub-pathway: S-adenosyl-L-methionine from L-methionine
Step 1 of 1: methionine adenosyltransferase (EC 2.5.1.6). Genes: metK (EDD38_4268, A0A3N4RXV5)
  L-methionine + ATP + H2O = S-adenosyl-L-methionine + phosphate + diphosphate [RHEA:21080]

Pathway: S-adenosyl-L-methionine biosynthesis (amino-acid biosynthesis) in Kitasatospora cineracea.
